# Selenocompound metabolism - Salimicrobium jeotgali
KEGG pathway sje00450
Organism: Salimicrobium jeotgali (Prokaryotes > Bacteria > Bacilli > Salimicrobium)
Derived from the reference map by orthology, which does not show that the pathway is active here.
Class: Metabolism > Metabolism of other amino acids

Reactions:
- L-Selenocysteine => L-Alanine + Hydrogen selenide. L-Selenocysteine + Reduced acceptor <=> Hydrogen selenide + L-Alanine + Acceptor (R03599, EC 4.4.1.16). Catalysed by cysteine desulfurase / selenocysteine lyase: AAV35_003695.
- L-Selenocysteine => L-Selenocystathionine. O-Phosphorylhomoserine + L-Selenocysteine <=> L-Selenocystathionine + Orthophosphate (R04944, EC 2.5.1.48). Catalysed by cystathionine gamma-synthase: AAV35_007865, AAV35_009465.
- L-Selenocystathionine => Selenohomocysteine. L-Selenocystathionine + H2O <=> Selenohomocysteine + Ammonia + Pyruvate (R04941, EC 4.4.1.13). Catalysed by cysteine-S-conjugate beta-lyase: AAV35_003985.
- L-Selenomethionine => Selenomethionyl-tRNA(Met). ATP + L-Selenomethionine + tRNA(Met) <=> AMP + Diphosphate + Selenomethionyl-tRNA(Met) (R04773, EC 6.1.1.10). Catalysed by methionyl-tRNA synthetase: AAV35_013480.
- L-Selenocysteine => L-Selenocystathionine. O-Succinyl-L-homoserine + L-Selenocysteine <=> L-Selenocystathionine + Succinate (R04946, EC 2.5.1.48). Catalysed by cystathionine gamma-synthase: AAV35_007865, AAV35_009465.
- Selenite => Hydrogen selenide. Hydrogen selenide + 3 NADP+ + 3 H2O <=> Selenite + 3 NADPH + 5 H+ (R03596, EC 1.8.1.9). Catalysed by thioredoxin reductase (NADPH): AAV35_003455, AAV35_012235.
- Methylselenic acid => Methaneselenol. 2 NADPH + 2 H+ + Methylselenic acid <=> 2 NADP+ + 2 H2O + Methaneselenol (R09372, EC 1.8.1.9). Catalysed by thioredoxin reductase (NADPH): AAV35_003455, AAV35_012235.
